Organism: Punica granatum
Source: MapMan bin assignment (PLAZA 5.0)

Genes assigned to this bin (4):
PGR042G2103, PGR042G3887, PGR083G1012, PGR142G3704

MapMan bin: Solute transport > carrier-mediated transport > CDF superfamily > CaCA family > cation:calcium cation exchanger (CCX)
Identifier: 24.2.9.1.2
Parent bin: Solute transport > carrier-mediated transport > CDF superfamily > CaCA family
